DUMP biosynthesis in Methyloceanibacter marginalis

Class: Pyrimidine metabolism. Proteins placed by automatic annotation (unreviewed entries).

Sub-pathway: dUMP from dCTP (dUTP route)
Step 2 of 2: dUTP diphosphatase (EC 3.6.1.23). Genes: dut (AUC71_04515, A0A1E3VSF5)
  dUTP + H2O = dUMP + diphosphate + H(+) [RHEA:10248]
